Organism: Chlamydomonas reinhardtii
Source: MapMan bin assignment (MapMan 3, JGI v5.5)

Genes assigned to this bin (6):
- CHLRE_06g276350v5 (uncharacterized protein)
- CHLRE_12g557850v5 (uncharacterized protein)
- CHLRE_06g276450v5 (uncharacterized protein)
- CHLRE_06g276250v5 (uncharacterized protein)
- CHLRE_12g557700v5 (uncharacterized protein)
- CHLRE_06g276371v5 (uncharacterized protein)

MapMan bin: biodegradation of xenobiotics > hydroxyacylglutathione hydrolase
Identifier: 24.1
Parent bin: biodegradation of xenobiotics
